5-phospho-alpha-D-ribose 1-diphosphate biosynthesis in Phocicoccus schoeneichii

Class: Metabolic intermediate biosynthesis. Proteins placed by automatic annotation (unreviewed entries).

Sub-pathway: 5-phospho-alpha-D-ribose 1-diphosphate from D-ribose 5-phosphate (route I)
Step 1 of 1: ribose-phosphate diphosphokinase (EC 2.7.6.1). Genes: prs (JEOSCH030_00036, A0A6V7QZW0)
  D-ribose 5-phosphate + ATP = 5-phospho-alpha-D-ribose 1-diphosphate + AMP + H(+) [RHEA:15609]

Not placed at a step:
Member: phosphopentomutase (EC 5.4.2.7). Genes: deoB (JEOSCH030_01260, A0A6V7RI16)
  2-deoxy-alpha-D-ribose 1-phosphate = 2-deoxy-D-ribose 5-phosphate [RHEA:27658]
  alpha-D-ribose 1-phosphate = D-ribose 5-phosphate [RHEA:18793]
